Glycine, serine, alanine, and threonine metabolism in Weissella paramesenteroides ATCC 33313
Subsystem of AGORA2 Weissella paramesenteroides ATCC 33313, a genome-scale metabolic model of Weissella paramesenteroides ATCC 33313, version 2.01. It holds 9 reactions and 6 genes.

1. L-2-amino-3-oxobutanoate decarboxylation (spontaneous), EC 1.1.1.381
   L-2-amino-3-oxobutanoic acid + proton -> ammonioacetone + Carbon dioxide  (cytosol)
   MetaNetX MNXR68366

2. aspartate kinase, irreversible
   L-aspartate + ATP -> 4-Phospho-L-aspartate + ADP  (cytosol)
   Genes: 585506.3.332.peg

3. aspartate-semialdehyde dehydrogenase, EC 1.2.1.11
   L-Aspartate 4-semialdehyde + Nicotinamide adenine dinucleotide phosphate + hydrogenphosphate <-> 4-Phospho-L-aspartate + proton + Nicotinamide adenine dinucleotide phosphate - reduced  (cytosol)
   Genes: 585506.3.324_2.peg
   MetaNetX MNXR832

4. Glycine Hydroxymethyltransferase, Reversible, EC 2.1.2.1
   L-serine + 5,6,7,8-Tetrahydrofolate <-> Glycine + Water + 5,10-Methylenetetrahydrofolate  (cytosol)
   Genes: 585506.3.866.peg
   Rhea 15484; KEGG R00945; MetaNetX MNXR100142

5. glycerate dehydrogenase, EC 1.1.1.29
   proton + 3-hydroxypyruvate + Nicotinamide adenine dinucleotide - reduced <-> D-glycerate + Nicotinamide adenine dinucleotide  (cytosol)
   Genes: 585506.3.peg.1066
   MetaNetX MNXR2769

6. Glycerate dehydrogenase (NADP), EC 1.1.1.79, 1.1.1.81
   proton + 3-hydroxypyruvate + Nicotinamide adenine dinucleotide phosphate - reduced <-> D-glycerate + Nicotinamide adenine dinucleotide phosphate  (cytosol)
   Genes: 585506.3.peg.1066
   MetaNetX MNXR3016

7. homoserine dehydrogenase (NADH), EC 1.1.1.3
   L-homoserine + Nicotinamide adenine dinucleotide <-> L-Aspartate 4-semialdehyde + proton + Nicotinamide adenine dinucleotide - reduced  (cytosol)
   Genes: 585506.3.1100.peg
   MetaNetX MNXR3044

8. homoserine dehydrogenase (NADPH), EC 1.1.1.3
   L-homoserine + Nicotinamide adenine dinucleotide phosphate <-> L-Aspartate 4-semialdehyde + proton + Nicotinamide adenine dinucleotide phosphate - reduced  (cytosol)
   Genes: 585506.3.1100.peg
   MetaNetX MNXR3045

9. d_Serine deaminase, EC 4.3.1.18
   D-serine -> Ammonium + Pyruvate  (cytosol)
   Genes: 585506.3.peg.1014
   MetaNetX MNXR84189

Genes: 585506.3.324_2.peg, 585506.3.332.peg, 585506.3.866.peg, 585506.3.peg.1066, 585506.3.1100.peg, 585506.3.peg.1014